Chorismate biosynthesis in Neptunomonas marina

Class: Metabolic intermediate biosynthesis. Proteins placed by automatic annotation (unreviewed entries).

Sub-pathway: chorismate from D-erythrose 4-phosphate and phosphoenolpyruvate
Step 1 of 7: 3-deoxy-7-phosphoheptulonate synthase (EC 2.5.1.54). Genes: EOE65_08865 (A0A437Q9B5)
  D-erythrose 4-phosphate + phosphoenolpyruvate + H2O = 7-phospho-2-dehydro-3-deoxy-D-arabino-heptonate + phosphate [RHEA:14717]
Step 2 of 7: 3-dehydroquinate synthase (EC 4.2.3.4). Genes: aroB (EOE65_05610, A0A437QA70)
  7-phospho-2-dehydro-3-deoxy-D-arabino-heptonate = 3-dehydroquinate + phosphate [RHEA:21968]
Step 3 of 7: 3-dehydroquinate dehydratase (EC 4.2.1.10). Genes: aroQ (EOE65_10695, A0A437Q8E3)
  3-dehydroquinate = 3-dehydroshikimate + H2O [RHEA:21096]
Step 4 of 7: shikimate dehydrogenase (NADP(+)) (EC 1.1.1.25). Genes: aroE (EOE65_06960, A0A437QB04)
  shikimate + NADP(+) = 3-dehydroshikimate + NADPH + H(+) [RHEA:17737]
Step 5 of 7: shikimate kinase (EC 2.7.1.71). Genes: aroK (EOE65_05615, A0A437QB92)
  shikimate + ATP = 3-phosphoshikimate + ADP + H(+) [RHEA:13121]
Step 6 of 7: 3-phosphoshikimate 1-carboxyvinyltransferase (EC 2.5.1.19). Genes: aroA (EOE65_12385, A0A437Q7A8), aroA (EOE65_02205, A0A437QD76)
  3-phosphoshikimate + phosphoenolpyruvate = 5-O-(1-carboxyvinyl)-3-phosphoshikimate + phosphate [RHEA:21256]
Step 7 of 7: chorismate synthase (EC 4.2.3.5). Genes: aroC (EOE65_07915, A0A437Q8M8)
  5-O-(1-carboxyvinyl)-3-phosphoshikimate = chorismate + phosphate [RHEA:21020]
